APC/C:Cdh1 mediated degradation of Cdc20 and other APC/C:Cdh1 targeted proteins in late mitosis/early G1

Organism: Gallus gallus
Source: Reactome R-GGA-174178; GO: anaphase-promoting complex-dependent catabolic process (GO:0031145)

Inferred computationally, by protein orthology, from the curated human pathway; names of forms and residue numbers follow that pathway's proteins.

References, PMID: 15678131, 16413484

Part of: APC/C-mediated degradation of cell cycle proteins

Steps in order:

Step 1. Association of cell cycle proteins with the APC/C:Cdh1 complex
Inputs: phospho-APC/C:Cdh1 complex + (APC/C:Cdh1)-targeted cell cycle proteins
Outputs: cell cycle proteins:phospho-APC/C:Cdh1 complex
Location: cytosol
Where:
  phospho-APC/C:Cdh1 complex = complex of phosphorylated anaphase promoting complex (APC/C), FZR1
  phosphorylated anaphase promoting complex (APC/C) = complex of Ghost homologue of UBE2C, CDC27, ANAPC2, UBE2D1, CDC16, ANAPC1, ANAPC5, Ghost homologue of ANAPC11, UBE2E1, ANAPC4, ANAPC16, ANAPC7, CDC26, CDC23, Ghost homologue of ANAPC15, Ghost homologue of UBE2S, ANAPC10
  (APC/C:Cdh1)-targeted cell cycle proteins = any of CDC20 (RCJMB04_30l16), PTTG2, PLK1, AURKA (AURKB)
  cell cycle proteins:phospho-APC/C:Cdh1 complex = complex of phospho-APC/C:Cdh1 complex, (APC/C:Cdh1)-targeted cell cycle proteins
References, PMID: 12446569, 10733526
Follows, from another pathway: Association of Cdh1 with the APC/C (in Conversion from APC/C:Cdc20 to APC/C:Cdh1 in late anaphase)
Next: step 2

Step 2. Ubiquitination of cell cycle proteins targeted by the APC/C:Cdh1complex
Inputs: 4 ubiquitin + cell cycle proteins:phospho-APC/C:Cdh1 complex
Outputs: multiubiquitinated cell cycle protein:APC/C:Cdh1 complex
Location: cytosol
Catalyst: cell cycle proteins:phospho-APC/C:Cdh1 complex, ubiquitin-protein transferase activity (active unit: phosphorylated anaphase promoting complex (APC/C)) (EC 6.3.2.19)
Where:
  ubiquitin = any of UBA52(1-76), ubiquitin (RPS27A), RPS27A(1-76)
  multiubiquitinated cell cycle protein:APC/C:Cdh1 complex = complex of 4 ubiquitin, cell cycle proteins:phospho-APC/C:Cdh1 complex
References, PMID: 15678131, 16413484
Next: step 3
Leads on, in another pathway, to: Multiubiquitination of APC/C-associated Cdh1 (in Autodegradation of Cdh1 by Cdh1:APC/C)

Step 3. Degradation of multiubiquitinated cell cycle proteins
Inputs: multiubiquitinated cell cycle protein:APC/C:Cdh1 complex
Outputs: 4 ubiquitin + phospho-APC/C:Cdh1 complex
Location: cytosol
Catalyst: 26S proteasome, endopeptidase activity
Where:
  26S proteasome = complex of 19S regulatory particle, 20S core particle
  19S regulatory particle = complex of 19S RP base, 19S RP lid
  19S RP base = complex of PSMC4:PSMC5, PSMC3:PSMC6, PSMD1, PSMC2:PSMC1:PSMD2, ADRM1
  PSMC4:PSMC5 = complex of Ghost homologue of PSMC4, PSMC5
  PSMC3:PSMC6 = complex of PSMC3, PSMC6
  PSMC2:PSMC1:PSMD2 = complex of PSMC2:PSMC1, PSMD2
  PSMC2:PSMC1 = complex of PSMC2 (RCJMB04_2j13), PSMC1
  19S RP lid = complex of 19S RP lid particle 2, PSMD8
  19S RP lid particle 2 = complex of 19S RP Lid Module 1, 19S RP lid particle 3
  19S RP Lid Module 1 = complex of PSMD7:PSMD12:PSMD13:PSMD14, PSMD11
  PSMD7:PSMD12:PSMD13:PSMD14 = complex of PSMD7, PSMD12, PSMD13, PSMD14
  19S RP lid particle 3 = complex of PSMD3, Ghost homologue of SEM1, PSMD6
  20S core particle = complex of 2 20S CP outer ring, 2 20S CP inner ring
  20S CP outer ring = complex of PSMA7, PSMA2, PSMA3 (RCJMB04_6b22), PSMA6, PSMA5, PSMA1, Ghost homologue of PSMA4
  20S CP inner ring = complex of Ghost homologue of PSMB3, PSMB1, cpsmb7, Ghost homologue of PSMB6, Ghost homologue of PSMB5, Ghost homologue of PSMB2, PSMB4
References, PMID: 15678131, 16413484

Step 4. RB1 recruits APC/C:Cdh1 complex to SKP2
Inputs: Cdh1:phospho-APC/C complex + SKP2 + RB1
Outputs: RB1:SKP2:APC/C:Cdh1
Location: nucleoplasm
Where:
  Cdh1:phospho-APC/C complex = complex of FZR1, phosphorylated anaphase promoting complex (APC/C)
  RB1:SKP2:APC/C:Cdh1 = complex of Cdh1:phospho-APC/C complex, SKP2, RB1
References, PMID: 15469821, 17187060
Follows, from another pathway: RB1 translocates to the nucleus (in Cyclin D associated events in G1)
Next: step 5

Step 5. APC/C:Cdh1 polyubiquitinates SKP2
Inputs: 3 Ubiquitin + RB1:SKP2:APC/C:Cdh1
Outputs: PolyUb-SKP2:RB1:phospho-APC/C:Cdh1 complex
Location: nucleoplasm
Catalyst: RB1:SKP2:APC/C:Cdh1, ubiquitin protein ligase activity (EC 2.3.2.-)
Where:
  Ubiquitin = any of UBA52(1-76), ubiquitin (RPS27A), RPS27A(1-76)
  PolyUb-SKP2:RB1:phospho-APC/C:Cdh1 complex = complex of Cdh1:phospho-APC/C complex, RB1, PolyUb-SKP2
  PolyUb-SKP2: with ubiquitinylated lysine
References, PMID: 15469821, 17187060
Next: step 6

Step 6. APC/C:Cdh1-mediated degradation of Skp2
Inputs: PolyUb-SKP2:RB1:phospho-APC/C:Cdh1 complex
Outputs: Cdh1:phospho-APC/C complex + RB1 + 3 Ubiquitin
Location: nucleoplasm
Catalyst: 26S proteasome, endopeptidase activity
References, PMID: 15014502, 17187060, 15014503

Genes (47): ADRM1, ANAPC1, ANAPC10, ANAPC16, ANAPC2, ANAPC4, ANAPC5, ANAPC7, AURKB, CDC16, CDC23, CDC26, CDC27, FZR1, PLK1, PSMA1, PSMA2, PSMA5, PSMA6, PSMA7, PSMB1, PSMB4, PSMC1, PSMC3, PSMC5, PSMC6, PSMD1, PSMD11, PSMD12, PSMD13, PSMD14, PSMD2, PSMD3, PSMD6, PSMD7, PSMD8, PTTG2, RB1, RCJMB04_2j13, RCJMB04_30l16, RCJMB04_6b22, RPS27A, SKP2, UBA52, UBE2D1, UBE2E1, cpsmb7